RNA biosynthesis > RNA polymerase II-dependent transcription > transcription co-activation > MEDIATOR complex > regulatory kinase module > component MED13
Eragrostis curvula, MapMan bin assignment (PLAZA 5.0)

Identifier: 15.3.4.4.4.2
Parent bin: RNA biosynthesis > RNA polymerase II-dependent transcription > transcription co-activation > MEDIATOR complex > regulatory kinase module

Genes assigned to this bin (1):
- EJB05_46189
